L-tryptophan biosynthesis in Marinobacter litoralis

Class: Amino-acid biosynthesis. Proteins placed by automatic annotation (unreviewed entries).

Sub-pathway: L-tryptophan from chorismate
Step 1 of 5: anthranilate synthase (EC 4.1.3.27). Genes: trpE (DOQ08_01952, A0A3M2RHK3)
  chorismate + L-glutamine = anthranilate + pyruvate + L-glutamate + H(+) [RHEA:21732]
Step 2 of 5: anthranilate phosphoribosyltransferase (EC 2.4.2.18). Genes: trpD (DOQ08_02704, A0A3M2RDK7)
  N-(5-phospho-beta-D-ribosyl)anthranilate + diphosphate = 5-phospho-alpha-D-ribose 1-diphosphate + anthranilate [RHEA:11768]
Step 3 of 5: phosphoribosylanthranilate isomerase (EC 5.3.1.24). Genes: trpF (DOQ08_00896, A0A3M2RLT9)
  N-(5-phospho-beta-D-ribosyl)anthranilate = 1-(2-carboxyphenylamino)-1-deoxy-D-ribulose 5-phosphate [RHEA:21540]
Step 4 of 5: indole-3-glycerol-phosphate synthase (EC 4.1.1.48). Genes: trpC (DOQ08_02703, A0A3M2RDD4)
  1-(2-carboxyphenylamino)-1-deoxy-D-ribulose 5-phosphate + H(+) = (1S,2R)-1-C-(indol-3-yl)glycerol 3-phosphate + CO2 + H2O [RHEA:23476]
Step 5 of 5: tryptophan synthase (EC 4.2.1.20). Genes: trpA (DOQ08_00898, A0A3M2RLJ8), trpB (DOQ08_00897, A0A3M2RM22)
  (1S,2R)-1-C-(indol-3-yl)glycerol 3-phosphate + L-serine = D-glyceraldehyde 3-phosphate + L-tryptophan + H2O [RHEA:10532]
